Lysine degradation I

Organism: Triticum turgidum
Source: Plant Reactome R-TTU-1119446; GO: L-lysine catabolic process (GO:0019477)

Inferred computationally, by protein orthology, from the curated rice pathway; names of forms and residue numbers follow that pathway's proteins.

Parent pathway: Amino acid catabolism

Steps:

Step 1. Lysine decarboxylase
Reaction: L-Lys => CO2 + cadaverine
Takes place in: cytosol
Catalyst: Homologues of adenosinemethionine decarboxylase (LOC_Os04g42090), lysine decarboxylase activity (EC 4.1.1.18)
Where:
  L-Lys = L-lysinium(1+)
  Homologues of adenosinemethionine decarboxylase (LOC_Os04g42090) = any of TRITD2Av1G214040, TRITD2Bv1G176960

Participating genes (2): TRITD2Av1G214040, TRITD2Bv1G176960